Organism: Chryseobacterium pennae. Proteins placed by automatic annotation (unreviewed entries).

Member: starch synthase (EC 2.4.1.21). Genes: glgA (DRF65_24600, A0A3D9C2G3)
  [(1->4)-alpha-D-glucosyl](n) + ADP-alpha-D-glucose = [(1->4)-alpha-D-glucosyl](n+1) + ADP + H(+) [RHEA:18189]
Other members. Genes: glgB (DRF65_24595, A0A3D9C1J7)

Pathway: glycogen biosynthesis (glycan biosynthesis) in Chryseobacterium pennae.
